# Mismatch repair - Polynucleobacter wuianus
KEGG pathway pwu03430
Organism: Polynucleobacter wuianus (Prokaryotes > Bacteria > Betaproteobacteria > Polynucleobacter)
Projected from a reference pathway through KEGG orthologs, so not all of it need apply to this organism.
Class: Genetic Information Processing > Replication and repair

[Genes]
- A8O14_09545: DNA helicase II [K03657; EC 5.6.2.4]
- A8O14_01545: exodeoxyribonuclease VII large subunit [K03601; EC 3.1.11.6]
- A8O14_09500: exodeoxyribonuclease VII small subunit [K03602; EC 3.1.11.6]
- A8O14_02560: single-stranded-DNA-specific exonuclease RecJ [K07462; EC 3.1.-.-]
- A8O14_10625: single-stranded DNA-binding protein [K03111]
- A8O14_07410: DNA polymerase III subunit alpha [K02337; EC 2.7.7.7]
- A8O14_00010: DNA polymerase III subunit beta [K02338; EC 2.7.7.7]
- A8O14_03845: DNA polymerase III, subunit gamma and tau [K02343; EC 2.7.7.7]
- A8O14_01260: DNA polymerase III subunit delta [K02340; EC 2.7.7.7]
- A8O14_05205: DNA polymerase III subunit delta' [K02341; EC 2.7.7.7]
- A8O14_04845: DNA polymerase III subunit epsilon [K02342; EC 2.7.7.7]
- A8O14_08825: ethanolamine utilization protein [K02342; EC 2.7.7.7]
- A8O14_09265: ethanolamine utilization protein [K02342; EC 2.7.7.7]
- A8O14_07320: DNA polymerase III subunit chi [K02339; EC 2.7.7.7]
- ligA (A8O14_02775): DNA ligase (NAD(+)) LigA [K01972; EC 6.5.1.2]
